# Arginine and proline metabolism - Bacillus paramobilis
KEGG pathway bpam00330
Organism: Bacillus paramobilis (Prokaryotes > Bacteria > Bacilli > Bacillus)
The steps and any description are KEGG's general ones. This genome's genes are matched to them by orthology.
Only part of this genome's gene assignments is listed here.
Class: Metabolism > Amino acid metabolism

Polyamine biosynthesis, arginine => agmatine => putrescine => spermidine (module M00133, partly present):
1. L-Arginine => Agmatine. L-Arginine <=> Agmatine + CO2 (R00566, EC 4.1.1.19). Catalysed by arginine decarboxylase: speA (AABL52_07685).
2. Agmatine => Putrescine. Agmatine + H2O <=> Putrescine + Urea (R01157, EC 3.5.3.11). Catalysed by agmatinase: speB (AABL52_00690).
3. New starting compound: S-Adenosyl-L-methionine => S-Adenosylmethioninamine. S-Adenosyl-L-methionine + H+ <=> S-Adenosylmethioninamine + CO2 (R00178, EC 4.1.1.50). Catalysed by S-adenosylmethionine decarboxylase: speD (AABL52_01520), speD (AABL52_04625).
4. S-Adenosylmethioninamine + Putrescine => Spermidine. Reaction R01920.

Proline metabolism (module M00972, partly present):
1. L-Ornithine <=> L-Glutamate 5-semialdehyde. L-Ornithine + 2-Oxoglutarate <=> L-Glutamate 5-semialdehyde + L-Glutamate (R00667, EC 2.6.1.13). Catalysed by ornithine--oxo-acid transaminase: rocD (AABL52_21095).
2. L-Glutamate 5-semialdehyde <=> (S)-1-Pyrroline-5-carboxylate. L-Glutamate 5-semialdehyde <=> (S)-1-Pyrroline-5-carboxylate + H2O (R03314). Non-enzymatic.
3. (S)-1-Pyrroline-5-carboxylate <=> L-Proline. L-Proline + NAD+ <=> (S)-1-Pyrroline-5-carboxylate + NADH + H+ (R01248, EC 1.5.1.2). Catalysed by pyrroline-5-carboxylate reductase: proI (AABL52_06765), proC (AABL52_12465), proC (AABL52_25950). Alternatively: L-Proline + NADP+ <=> (S)-1-Pyrroline-5-carboxylate + NADPH + H+ (R01251, EC 1.5.1.2). Catalysed by pyrroline-5-carboxylate reductase: proI, proC.
4. L-Proline => (S)-1-Pyrroline-5-carboxylate. Reaction R01253.

Further reactions:
L-Glutamate => L-Glutamyl 5-phosphate. ATP + L-Glutamate <=> ADP + L-Glutamyl 5-phosphate (R00239, EC 2.7.2.11). Catalysed by glutamate 5-kinase: proB (AABL52_12470).
L-Arginine => L-Ornithine. L-Arginine + H2O <=> L-Ornithine + Urea (R00551, EC 3.5.3.1). Catalysed by arginase: rocF (AABL52_26140).
L-1-Pyrroline-3-hydroxy-5-carboxylate => Hydroxyproline. Hydroxyproline + NAD+ <=> L-1-Pyrroline-3-hydroxy-5-carboxylate + NADH + H+ (R03291, EC 1.5.1.2). Catalysed by pyrroline-5-carboxylate reductase: proI, proC.
L-1-Pyrroline-3-hydroxy-5-carboxylate => Hydroxyproline. Hydroxyproline + NADP+ <=> L-1-Pyrroline-3-hydroxy-5-carboxylate + NADPH + H+ (R03293, EC 1.5.1.2). Catalysed by pyrroline-5-carboxylate reductase: proI, proC.
L-erythro-4-Hydroxyglutamate => (4R)-4-Hydroxy-2-oxoglutarate. L-erythro-4-Hydroxyglutamate + 2-Oxoglutarate <=> (4R)-4-Hydroxy-2-oxoglutarate + L-Glutamate (R05052, EC 2.6.1.1). Catalysed by aspartate aminotransferase: aspB (AABL52_19145).
Peptide => L-Proline. Peptide + H2O <=> L-Proline + Peptide (R00135, EC 3.4.11.5). Catalysed by proline iminopeptidase: AABL52_16220.
